Organism: Homo sapiens
Evidence: text mining, prediction, high-throughput screens or automatic expansion of pathway diagrams; not curated as such by hand

Text-mined or predicted regulation:
Transcription factors without a cited paper, each regulates transcription of [this gene product]: ADNP, EHF, GABPA, IRF9, MNT, PPARG, TFAP2A, USF2, VDR, ZNF644 [ReMap, DoRothEA confidence D]; CEBPA, ESR1, TFAP2C [PAZAR, ReMap, DoRothEA confidence B]; ESRRA [ARACNe-GTEx, ReMap, DoRothEA confidence C]; ETS1, FOS, FOXA1, FOXP1, GATA2, GATA3, HNF4A, STAT1 [PAZAR, DoRothEA confidence D]; GATA1 [ENCODE-proximal]; MITF [ARACNe-GTEx, PAZAR, DoRothEA confidence D]

Target: ASCC2
Identifier: Q9H1I8
Protein name: Activating signal cointegrator 1 complex subunit 2